# Porphyrin metabolism - Gloeobacter morelensis
KEGG pathway gml00860
Organism: Gloeobacter morelensis (Prokaryotes > Bacteria > Cyanobacteriota > Gloeobacter)
Derived from the reference map by orthology, which does not show that the pathway is active here.
Class: Metabolism > Metabolism of cofactors and vitamins

[Heme biosynthesis, plants and bacteria, glutamate => heme (module M00121, complete in this genome)]
1) L-Glutamate => L-Glutamyl-tRNA(Glu). tRNA(Glu) + L-Glutamate + ATP <=> L-Glutamyl-tRNA(Glu) + Diphosphate + AMP (R05578, EC 6.1.1.17). Catalysed by glutamyl-tRNA synthetase: ISF26_14830.
2) L-Glutamyl-tRNA(Glu) => (S)-4-Amino-5-oxopentanoate. L-Glutamyl-tRNA(Glu) + NADPH + H+ <=> (S)-4-Amino-5-oxopentanoate + tRNA(Glu) + NADP+ (R04109, EC 1.2.1.70). Catalysed by glutamyl-tRNA reductase: ISF26_18630.
3) (S)-4-Amino-5-oxopentanoate => 5-Aminolevulinate. 5-Aminolevulinate <=> (S)-4-Amino-5-oxopentanoate (R02272, EC 5.4.3.8). Catalysed by glutamate-1-semialdehyde 2,1-aminomutase: hemL (ISF26_20205).
4) 5-Aminolevulinate => Porphobilinogen. 2 5-Aminolevulinate <=> Porphobilinogen + 2 H2O (R00036, EC 4.2.1.24). Catalysed by porphobilinogen synthase: hemB (ISF26_06035).
5) Porphobilinogen => Hydroxymethylbilane. 4 Porphobilinogen + H2O <=> Hydroxymethylbilane + 4 Ammonia (R00084, EC 2.5.1.61). Catalysed by hydroxymethylbilane synthase: hemC (ISF26_09180).
6) Hydroxymethylbilane => Uroporphyrinogen III. Hydroxymethylbilane <=> Uroporphyrinogen III + H2O (R03165, EC 4.2.1.75). Catalysed by uroporphyrinogen III methyltransferase / synthase: cobA (ISF26_05600).
7) Uroporphyrinogen III => Coproporphyrinogen III. Uroporphyrinogen III <=> Coproporphyrinogen III + 4 CO2 (R03197, EC 4.1.1.37). Catalysed by uroporphyrinogen decarboxylase: ISF26_21960.
8) Coproporphyrinogen III => Protoporphyrinogen IX. Coproporphyrinogen III + Oxygen <=> Protoporphyrinogen IX + 2 CO2 + 2 H2O (R03220, EC 1.3.3.3). Catalysed by coproporphyrinogen III oxidase: hemF (ISF26_21955).
9) Protoporphyrinogen IX => Protoporphyrin. Protoporphyrinogen IX + 3 Oxygen <=> Protoporphyrin + 3 Hydrogen peroxide (R03222, EC 1.3.3.4). Catalysed by protoporphyrinogen/coproporphyrinogen III oxidase: hemG (ISF26_17945). Alternatively: Protoporphyrinogen IX + 3 Acceptor <=> Protoporphyrin + 3 Reduced acceptor (R12605, EC 1.3.99.-). Catalysed by protoporphyrinogen IX oxidase: hemJ (ISF26_03130).
10) Protoporphyrin => Heme. Protoporphyrin + Fe2+ <=> Heme + 2 H+ (R00310, EC 4.98.1.1). Catalysed by protoporphyrin/coproporphyrin ferrochelatase: ISF26_17410.

[Cobalamin biosynthesis, anaerobic, uroporphyrinogen III => sirohydrochlorin => cobyrinate a,c-diamide (module M00924, partly present)]
1) Uroporphyrinogen III => Precorrin 2. 2 S-Adenosyl-L-methionine + Uroporphyrinogen III <=> 2 S-Adenosyl-L-homocysteine + Precorrin 2 (R03194, EC 2.1.1.107). Catalysed by uroporphyrin-III C-methyltransferase: cobA (ISF26_22210); uroporphyrinogen III methyltransferase / synthase: cobA.
2) Precorrin 2 => Sirohydrochlorin. Reaction R03947. No gene is listed for this step.
3) Sirohydrochlorin => Cobalt-sirohydrochlorin. Sirohydrochlorin + Cobalt ion <=> Cobalt-sirohydrochlorin + 2 H+ (R05807, EC 4.99.1.3). Catalysed by sirohydrochlorin cobaltochelatase: ISF26_13315.
4) Cobalt-sirohydrochlorin => Cobalt-factor III. Cobalt-sirohydrochlorin + S-Adenosyl-L-methionine <=> Cobalt-factor III + S-Adenosyl-L-homocysteine (R05808, EC 2.1.1.151). Catalysed by precorrin-2/cobalt-factor-2 C20-methyltransferase: ISF26_06730.
5) Cobalt-factor III => Cobalt-precorrin 4. S-Adenosyl-L-methionine + Cobalt-factor III + Reduced acceptor <=> S-Adenosyl-L-homocysteine + Cobalt-precorrin 4 + Acceptor (R11580, EC 2.1.1.272). Catalysed by cobalt-precorrin 5A hydrolase / cobalt-factor III methyltransferase / precorrin-3B C17-methyltransferase: cobJ (ISF26_22805).
6) Cobalt-precorrin 4 => Cobalt-precorrin 5A. Cobalt-precorrin 4 + S-Adenosyl-L-methionine <=> Cobalt-precorrin 5A + S-Adenosyl-L-homocysteine (R05810, EC 2.1.1.271). Catalysed by precorrin-4/cobalt-precorrin-4 C11-methyltransferase: cobM (ISF26_16870).
7) Cobalt-precorrin 5A => Cobalt-precorrin 5B. Cobalt-precorrin 5A + H2O <=> Cobalt-precorrin 5B + Acetaldehyde (R07772, EC 3.7.1.12). Catalysed by cobalt-precorrin 5A hydrolase / cobalt-factor III methyltransferase / precorrin-3B C17-methyltransferase: cobJ.
8) Cobalt-precorrin 5B => Cobalt-precorrin 6. Cobalt-precorrin 5B + S-Adenosyl-L-methionine <=> Cobalt-precorrin 6 + S-Adenosyl-L-homocysteine (R07773, EC 2.1.1.195). Catalysed by cobalt-precorrin-5B (C1)-methyltransferase: ISF26_04290.
9) Cobalt-precorrin 6 => Cobalt-dihydro-precorrin 6. Reaction R05812. No gene is listed for this step.
10) Cobalt-dihydro-precorrin 6 => Cobalt-precorrin 7. Cobalt-dihydro-precorrin 6 + S-Adenosyl-L-methionine <=> Cobalt-precorrin 7 + S-Adenosyl-L-homocysteine + CO2 (R07774, EC 2.1.1.196). Catalysed by precorrin-6B C5,15-methyltransferase / cobalt-precorrin-6B C5,C15-methyltransferase: cbiE (ISF26_06735); cobalt-precorrin-6B (C15)-methyltransferase: cbiT (ISF26_06015).
11) Cobalt-precorrin 7 => Cobalt-precorrin 8. Cobalt-precorrin 7 + S-Adenosyl-L-methionine <=> Cobalt-precorrin 8 + S-Adenosyl-L-homocysteine (R07775, EC 2.1.1.289). Catalysed by precorrin-6B C5,15-methyltransferase / cobalt-precorrin-6B C5,C15-methyltransferase: cbiE.
12) Cobalt-precorrin 8 <=> Cobyrinate (R05814, EC 5.4.99.60). Catalysed by precorrin-8X/cobalt-precorrin-8 methylmutase: ISF26_06775.
13) Cobyrinate => Cob(II)yrinate a,c diamide. Cobyrinate + 2 L-Glutamine + 2 ATP + 2 H2O <=> Cob(II)yrinate a,c diamide + 2 L-Glutamate + 2 ADP + 2 Orthophosphate (R05815, EC 6.3.5.11). Catalysed by cobyrinic acid a,c-diamide synthase: ISF26_18505.

[Cobalamin biosynthesis, cobyrinate a,c-diamide => cobalamin (module M00122, partly present)]
1) Cob(II)yrinate a,c diamide => Adenosyl cobyrinate a,c diamide. 2 ATP + 2 Cob(II)yrinate a,c diamide + [Reduced NADPH---hemoprotein reductase] <=> 2 Triphosphate + 2 Adenosyl cobyrinate a,c diamide + [Oxidized NADPH---hemoprotein reductase] (R12184, EC 2.5.1.17). Catalysed by cob(I)alamin adenosyltransferase: ISF26_14925, ISF26_23845, ISF26_23940; cob(I)alamin adenosyltransferase: cobO (ISF26_06780), ISF26_19975.
2) Adenosyl cobyrinate a,c diamide => Adenosyl cobyrinate hexaamide. Adenosyl cobyrinate a,c diamide + 4 L-Glutamine + 4 ATP + 4 H2O <=> Adenosyl cobyrinate hexaamide + 4 L-Glutamate + 4 Orthophosphate + 4 ADP (R05225, EC 6.3.5.10). Catalysed by adenosylcobyric acid synthase: ISF26_08395.
3) Adenosyl cobyrinate hexaamide => Adenosyl cobinamide. ATP + Adenosyl cobyrinate hexaamide + (R)-1-Aminopropan-2-ol <=> ADP + Orthophosphate + Adenosyl cobinamide (R07302, EC 6.3.1.10). Catalysed by adenosylcobinamide-phosphate synthase: cobD (ISF26_09695).
4) Adenosyl cobinamide => Adenosyl cobinamide phosphate. Adenosyl cobinamide + ATP <=> Adenosyl cobinamide phosphate + ADP (R05221, EC 2.7.1.156). Catalysed by adenosylcobinamide kinase / adenosylcobinamide-phosphate guanylyltransferase: cobU (ISF26_15595). Alternatively: Adenosyl cobinamide + GTP <=> Adenosyl cobinamide phosphate + GDP (R06558, EC 2.7.1.156). Catalysed by adenosylcobinamide kinase / adenosylcobinamide-phosphate guanylyltransferase: cobU.
* Alternative to steps 3-4: Adenosyl cobyrinate hexaamide => Adenosyl cobinamide phosphate. Adenosyl cobyrinate hexaamide + D-1-Aminopropan-2-ol O-phosphate + ATP <=> Adenosyl cobinamide phosphate + ADP + Orthophosphate (R06529, EC 6.3.1.10). Catalysed by adenosylcobinamide-phosphate synthase: cobD.
5) Adenosyl cobinamide phosphate => Adenosine-GDP-cobinamide. Adenosyl cobinamide phosphate + GTP <=> Adenosine-GDP-cobinamide + Diphosphate (R05222, EC 2.7.7.62). Catalysed by adenosylcobinamide kinase / adenosylcobinamide-phosphate guanylyltransferase: cobU.
6) New starting compound: Dimethylbenzimidazole => N1-(5-Phospho-alpha-D-ribosyl)-5,6-dimethylbenzimidazole. Reaction R04148. No gene is listed for this step.
7) N1-(5-Phospho-alpha-D-ribosyl)-5,6-dimethylbenzimidazole => alpha-Ribazole. Reaction R04594. No gene is listed for this step.
8) Adenosine-GDP-cobinamide + alpha-Ribazole => Cobamide coenzyme. Cobamide coenzyme + GMP <=> Adenosine-GDP-cobinamide + alpha-Ribazole (R05223, EC 2.7.8.26). Catalysed by adenosylcobinamide-GDP ribazoletransferase: ISF26_18345.

[Heme biosynthesis, bacteria, glutamyl-tRNA => coproporphyrin III => heme (module M00926, partly present)]
1) L-Glutamyl-tRNA(Glu) => (S)-4-Amino-5-oxopentanoate. Reaction R04109 (ISF26_18630), as in step 2 of module M00121.
2) (S)-4-Amino-5-oxopentanoate => 5-Aminolevulinate. Reaction R02272 (hemL), as in step 3 of module M00121.
3) 5-Aminolevulinate => Porphobilinogen. Reaction R00036 (hemB), as in step 4 of module M00121.
4) Porphobilinogen => Hydroxymethylbilane. Reaction R00084 (hemC), as in step 5 of module M00121.
5) Hydroxymethylbilane => Uroporphyrinogen III. Reaction R03165 (cobA), as in step 6 of module M00121.
6) Uroporphyrinogen III => Coproporphyrinogen III. Reaction R03197 (ISF26_21960), as in step 7 of module M00121.
7) Coproporphyrinogen III => Coproporphyrin III. Coproporphyrinogen III + 3 Oxygen <=> Coproporphyrin III + 3 Hydrogen peroxide (R04178, EC 1.3.3.15). Catalysed by protoporphyrinogen/coproporphyrinogen III oxidase: hemG.
8) Coproporphyrin III => Fe-coproporphyrin III. Fe-coproporphyrin III + 2 H+ <=> Coproporphyrin III + Fe2+ (R11329, EC 4.99.1.9). Catalysed by protoporphyrin/coproporphyrin ferrochelatase: ISF26_17410.
9) Fe-coproporphyrin III => Heme. Reaction R11522. No gene is listed for this step.

[Cobalamin biosynthesis, aerobic, uroporphyrinogen III => precorrin 2 => cobyrinate a,c-diamide (module M00925, partly present)]
1) Uroporphyrinogen III => Precorrin 2. Reaction R03194 (cobA), as in step 1 of module M00924.
2) Precorrin 2 => Precorrin 3A. S-Adenosyl-L-methionine + Precorrin 2 <=> S-Adenosyl-L-homocysteine + Precorrin 3A + H+ (R03948, EC 2.1.1.130). Catalysed by precorrin-2/cobalt-factor-2 C20-methyltransferase: ISF26_06730.
3) Precorrin 3A => Precorrin 3B. Reaction R05217. No gene is listed for this step.
4) Precorrin 3B => Precorrin 4. S-Adenosyl-L-methionine + Precorrin 3B <=> S-Adenosyl-L-homocysteine + Precorrin 4 (R05180, EC 2.1.1.131). Catalysed by cobalt-precorrin 5A hydrolase / cobalt-factor III methyltransferase / precorrin-3B C17-methyltransferase: cobJ.
5) Precorrin 4 => Precorrin 5. S-Adenosyl-L-methionine + Precorrin 4 <=> S-Adenosyl-L-homocysteine + Precorrin 5 (R05181, EC 2.1.1.133). Catalysed by precorrin-4/cobalt-precorrin-4 C11-methyltransferase: cobM.
6) Precorrin 5 => Precorrin 6X. Reaction R05219. No gene is listed for this step.
7) Precorrin 6X => Precorrin 6Y. Reaction R05150. No gene is listed for this step.
8) Precorrin 6Y => Precorrin 8X. 2 S-Adenosyl-L-methionine + Precorrin 6Y <=> 2 S-Adenosyl-L-homocysteine + Precorrin 8X + CO2 (R05149, EC 2.1.1.132). Catalysed by precorrin-6B C5,15-methyltransferase / cobalt-precorrin-6B C5,C15-methyltransferase: cbiE.
9) Precorrin 8X <=> Hydrogenobyrinate (R05177, EC 5.4.99.61). Catalysed by precorrin-8X/cobalt-precorrin-8 methylmutase: ISF26_06775.
10) Hydrogenobyrinate => Hydrogenobyrinate a,c diamide. Hydrogenobyrinate + 2 L-Glutamine + 2 ATP + 2 H2O <=> Hydrogenobyrinate a,c diamide + 2 Orthophosphate + 2 L-Glutamate + 2 ADP (R05224, EC 6.3.5.9). Catalysed by cobyrinic acid a,c-diamide synthase: ISF26_18505.
11) Hydrogenobyrinate a,c diamide => Cob(II)yrinate a,c diamide. Hydrogenobyrinate a,c diamide + Cobalt ion + ATP + H2O <=> Cob(II)yrinate a,c diamide + Orthophosphate + ADP + H+ (R05227, EC 6.6.1.2). Catalysed by cobaltochelatase CobN: cobN (ISF26_02960).

[Further reactions]
* Cob(I)yrinate a,c diamide => Adenosyl cobyrinate a,c diamide. Cob(I)yrinate a,c diamide + ATP <=> Adenosyl cobyrinate a,c diamide + Triphosphate (R05220, EC 2.5.1.17). Catalysed by cob(I)alamin adenosyltransferase: ISF26_14925, ISF26_23845, ISF26_23940; cob(I)alamin adenosyltransferase: cobO, ISF26_19975.
* Uroporphyrinogen I => Coproporphyrinogen I. Uroporphyrinogen I <=> Coproporphyrinogen I + 4 CO2 (R04972, EC 4.1.1.37). Catalysed by uroporphyrinogen decarboxylase: ISF26_21960.
* Protoporphyrin => Magnesium protoporphyrin. ATP + Protoporphyrin + Magnesium cation + H2O <=> ADP + Orthophosphate + Magnesium protoporphyrin + 2 H+ (R03877, EC 6.6.1.1). Catalysed by magnesium chelatase subunit H: ISF26_00655, ISF26_12650, ISF26_17080; magnesium chelatase subunit D: ISF26_10525; magnesium chelatase subunit I: bchI (ISF26_07890).
* Magnesium protoporphyrin => Magnesium protoporphyrin monomethyl ester. S-Adenosyl-L-methionine + Magnesium protoporphyrin <=> S-Adenosyl-L-homocysteine + Magnesium protoporphyrin monomethyl ester (R04237, EC 2.1.1.11). Catalysed by magnesium-protoporphyrin O-methyltransferase: ISF26_11930.
* Magnesium protoporphyrin monomethyl ester => 13(1)-Hydroxy-magnesium-protoporphyrin IX 13-monomethyl ester. Magnesium protoporphyrin monomethyl ester + NADPH + H+ + Oxygen <=> 13(1)-Hydroxy-magnesium-protoporphyrin IX 13-monomethyl ester + NADP+ + H2O (R06265, EC 1.14.13.81). Catalysed by magnesium-protoporphyrin IX monomethyl ester (oxidative) cyclase: acsF (ISF26_02875).
* 13(1)-Hydroxy-magnesium-protoporphyrin IX 13-monomethyl ester => 13(1)-Oxo-magnesium-protoporphyrin IX 13-monomethyl ester. 13(1)-Hydroxy-magnesium-protoporphyrin IX 13-monomethyl ester + NADPH + H+ + Oxygen <=> 13(1)-Oxo-magnesium-protoporphyrin IX 13-monomethyl ester + NADP+ + 2 H2O (R06266, EC 1.14.13.81). Catalysed by magnesium-protoporphyrin IX monomethyl ester (oxidative) cyclase: acsF.
* 13(1)-Oxo-magnesium-protoporphyrin IX 13-monomethyl ester => Divinylprotochlorophyllide. 13(1)-Oxo-magnesium-protoporphyrin IX 13-monomethyl ester + NADPH + H+ + Oxygen <=> Divinylprotochlorophyllide + NADP+ + 2 H2O (R06267, EC 1.14.13.81). Catalysed by magnesium-protoporphyrin IX monomethyl ester (oxidative) cyclase: acsF.
* Protochlorophyllide => Chlorophyllide. Chlorophyllide + NADP+ <=> Protochlorophyllide + NADPH + H+ (R03845, EC 1.3.1.33). Catalysed by protochlorophyllide reductase: ISF26_02595.
* Chlorophyllide => Chlorophyll a. Chlorophyllide + Phytyl diphosphate <=> Chlorophyll a + Diphosphate (R06284, EC 2.5.1.62). Catalysed by chlorophyll/bacteriochlorophyll a synthase: chlG (ISF26_08495).
* Bacteriochlorophyllide b => Geranylgeranyl bacteriochlorophyllide b. Bacteriochlorophyllide b + Geranylgeranyl diphosphate <=> Geranylgeranyl bacteriochlorophyllide b + Diphosphate (R11517, EC 2.5.1.133). Catalysed by chlorophyll/bacteriochlorophyll a synthase: chlG.
* Geranylgeranyl bacteriochlorophyllide b => Bacteriochlorophyll b. Geranylgeranyl bacteriochlorophyllide b + 3 NADPH + 3 H+ <=> Bacteriochlorophyll b + 3 NADP+ (R11518, EC 1.3.1.111). Catalysed by geranylgeranyl diphosphate/geranylgeranyl-bacteriochlorophyllide a reductase: chlP (ISF26_05925).
* Bacteriochlorophyllide a => Geranylgeranyl bacteriochlorophyllide a. Geranylgeranyl diphosphate + Bacteriochlorophyllide a <=> Geranylgeranyl bacteriochlorophyllide a + Diphosphate (R11514, EC 2.5.1.133). Catalysed by chlorophyll/bacteriochlorophyll a synthase: chlG.
* Geranylgeranyl bacteriochlorophyllide a => Bacteriochlorophyll a. Bacteriochlorophyll a + 3 NADP+ <=> Geranylgeranyl bacteriochlorophyllide a + 3 NADPH + 3 H+ (R11226, EC 1.3.1.111). Catalysed by geranylgeranyl diphosphate/geranylgeranyl-bacteriochlorophyllide a reductase: chlP.
* Chlorophyllide b => Chlorophyll b. Chlorophyllide b + Phytyl diphosphate <=> Chlorophyll b + Diphosphate (R09067, EC 2.5.1.62). Catalysed by chlorophyll/bacteriochlorophyll a synthase: chlG.
* Protochlorophyllide => Chlorophyllide. Chlorophyllide + Oxidized ferredoxin + 2 ADP + 2 Orthophosphate <=> Protochlorophyllide + Reduced ferredoxin + 2 ATP + 2 H2O (R06282, EC 1.3.7.7). Catalysed by light-independent protochlorophyllide reductase subunit L: ISF26_14870; light-independent protochlorophyllide reductase subunit N: ISF26_14875.
* Divinylprotochlorophyllide => Divinyl chlorophyllide a. Divinyl chlorophyllide a + NADP+ <=> Divinylprotochlorophyllide + NADPH + H+ (R06286, EC 1.3.1.33). Catalysed by protochlorophyllide reductase: ISF26_02595.
* Divinylprotochlorophyllide => Protochlorophyllide. Protochlorophyllide + 2 Oxidized ferredoxin <=> Divinylprotochlorophyllide + 2 Reduced ferredoxin + 2 H+ (R11519, EC 1.3.7.13). Catalysed by 3,8-divinyl protochlorophyllide a 8-vinyl-reductase (ferredoxin): ISF26_18540, ISF26_22815.
* Biliverdin => Bilirubin. Bilirubin + NAD+ <=> Biliverdin + NADH + H+ (R02391, EC 1.3.1.24). Catalysed by biliverdin reductase: ISF26_10610.
* Biliverdin => Bilirubin. Bilirubin + NADP+ <=> Biliverdin + NADPH + H+ (R02393, EC 1.3.1.24). Catalysed by biliverdin reductase: ISF26_10610.
* Biliverdin => (3Z)-Phycocyanobilin. Biliverdin + 4 Reduced ferredoxin <=> (3Z)-Phycocyanobilin + 4 Oxidized ferredoxin (R05817, EC 1.3.7.5). Catalysed by phycocyanobilin:ferredoxin oxidoreductase: ISF26_22255.
* Biliverdin => 15,16-Dihydrobiliverdin. Biliverdin + Reduced ferredoxin <=> 15,16-Dihydrobiliverdin + Oxidized ferredoxin (R05818, EC 1.3.7.2). Catalysed by 15,16-dihydrobiliverdin:ferredoxin oxidoreductase: ISF26_01180.
* 15,16-Dihydrobiliverdin => (3Z)-Phycoerythrobilin. 15,16-Dihydrobiliverdin + Reduced ferredoxin <=> (3Z)-Phycoerythrobilin + Oxidized ferredoxin (R05819, EC 1.3.7.3). Catalysed by phycoerythrobilin:ferredoxin oxidoreductase: ISF26_01175.
* Heme => Heme O. Heme + H2O + trans,trans-Farnesyl diphosphate <=> Heme O + Diphosphate (R07411, EC 2.5.1.141). Catalysed by heme o synthase: ISF26_10480.
* Heme => Biliverdin + Fe2+. Heme + 6 Reduced ferredoxin + 3 Oxygen + 6 H+ <=> Biliverdin + Fe2+ + CO + 6 Oxidized ferredoxin + 3 H2O (R11579, EC 1.14.15.20). Catalysed by heme oxygenase (biliverdin-producing, ferredoxin): ISF26_20085.
* Cob(I)alamin => Cobamide coenzyme. ATP + Cob(I)alamin <=> Triphosphate + Cobamide coenzyme (R01492, EC 2.5.1.17). Catalysed by cob(I)alamin adenosyltransferase: ISF26_14925, ISF26_23845, ISF26_23940; cob(I)alamin adenosyltransferase: cobO, ISF26_19975.
* Cobinamide => Adenosyl cobinamide. ATP + Cobinamide <=> Triphosphate + Adenosyl cobinamide (R07268, EC 2.5.1.17). Catalysed by cob(I)alamin adenosyltransferase: ISF26_14925, ISF26_23845, ISF26_23940; cob(I)alamin adenosyltransferase: cobO, ISF26_19975.

[Other genes on the map]
* ISF26_10485: heme
* [EC:6.6.1.1]
* ISF26_08025: ferredoxin:protochlorophyllide reductase (ATP-dependent) subunit

[Modules complete in this genome]
* Heme biosynthesis, plants and bacteria, glutamate => heme (M00121)
